A KEGG organism pathway
Organism: Fischerella sp. NIES-3754 (Prokaryotes > Bacteria > Cyanobacteriota > Fischerella)
The steps and any description are KEGG's general ones. This genome's genes are matched to them by orthology.

Reaction sequence 1:
(1) CO2 + D-Ribulose 1,5-bisphosphate => 3-Phospho-D-glycerate. D-Ribulose 1,5-bisphosphate + CO2 + H2O <=> 2 3-Phospho-D-glycerate (R00024, EC 4.1.1.39). Catalysed by ribulose-bisphosphate carboxylase large chain: FIS3754_41300; ribulose-bisphosphate carboxylase small chain: FIS3754_41320.
(2) 3-Phospho-D-glycerate => 3-Phospho-D-glyceroyl phosphate. ATP + 3-Phospho-D-glycerate <=> ADP + 3-Phospho-D-glyceroyl phosphate (R01512, EC 2.7.2.3). Catalysed by phosphoglycerate kinase: FIS3754_28300.
(3) 3-Phospho-D-glyceroyl phosphate => D-Glyceraldehyde 3-phosphate. D-Glyceraldehyde 3-phosphate + Orthophosphate + NAD+ <=> 3-Phospho-D-glyceroyl phosphate + NADH + H+ (R01061, EC 1.2.1.12, 1.2.1.59). Catalysed by glyceraldehyde 3-phosphate dehydrogenase (phosphorylating): FIS3754_19910; glyceraldehyde-3-phosphate dehydrogenase (NAD(P)+) (phosphorylating): FIS3754_36610. Alternatively: D-Glyceraldehyde 3-phosphate + Orthophosphate + NADP+ <=> 3-Phospho-D-glyceroyl phosphate + NADPH + H+ (R01063, EC 1.2.1.59). Catalysed by glyceraldehyde-3-phosphate dehydrogenase (NAD(P)+) (phosphorylating): FIS3754_36610.
(4) D-Glyceraldehyde 3-phosphate <=> Glycerone phosphate (R01015, EC 5.3.1.1). Catalysed by triosephosphate isomerase (TIM): FIS3754_20220.
(5) D-Glyceraldehyde 3-phosphate + Glycerone phosphate => D-Fructose 1,6-bisphosphate. D-Fructose 1,6-bisphosphate <=> Glycerone phosphate + D-Glyceraldehyde 3-phosphate (R01068, EC 4.1.2.13). Catalysed by fructose-bisphosphate aldolase, class II: FIS3754_38990; fructose-bisphosphate aldolase, class I: FIS3754_30190.
(6) D-Fructose 1,6-bisphosphate => D-Fructose 6-phosphate. D-Fructose 1,6-bisphosphate + H2O <=> D-Fructose 6-phosphate + Orthophosphate (R00762, EC 3.1.3.11). Catalysed by fructose-1,6-bisphosphatase I: FIS3754_10930; fructose-1,6-bisphosphatase II / sedoheptulose-1,7-bisphosphatase: FIS3754_02330.
(7) D-Fructose 6-phosphate + D-Glyceraldehyde 3-phosphate <=> D-Erythrose 4-phosphate + D-Xylulose 5-phosphate (R01067, EC 2.2.1.1). Catalysed by transketolase: FIS3754_04830, FIS3754_29600.
(8) D-Erythrose 4-phosphate + Glycerone phosphate => Sedoheptulose 1,7-bisphosphate. Sedoheptulose 1,7-bisphosphate <=> Glycerone phosphate + D-Erythrose 4-phosphate (R01829, EC 4.1.2.13). Catalysed by fructose-bisphosphate aldolase, class II: FIS3754_38990; fructose-bisphosphate aldolase, class I: FIS3754_30190.
(9) From the product of step 7: D-Erythrose 4-phosphate + D-Fructose 6-phosphate => Sedoheptulose 7-phosphate + D-Glyceraldehyde 3-phosphate. Sedoheptulose 7-phosphate + D-Glyceraldehyde 3-phosphate <=> D-Erythrose 4-phosphate + D-Fructose 6-phosphate (R08575, EC 2.2.1.2). Catalysed by transaldolase: FIS3754_10920, FIS3754_19900, FIS3754_20700.
(10) From the product of step 8: Sedoheptulose 1,7-bisphosphate => Sedoheptulose 7-phosphate. Sedoheptulose 1,7-bisphosphate + H2O <=> Sedoheptulose 7-phosphate + Orthophosphate (R01845, EC 3.1.3.11, 3.1.3.37). Catalysed by fructose-1,6-bisphosphatase II / sedoheptulose-1,7-bisphosphatase: FIS3754_02330.
(11) Sedoheptulose 7-phosphate + D-Glyceraldehyde 3-phosphate <=> D-Ribose 5-phosphate + D-Xylulose 5-phosphate (R01641, EC 2.2.1.1). Catalysed by transketolase: FIS3754_04830, FIS3754_29600.
(12) D-Ribose 5-phosphate <=> D-Ribulose 5-phosphate (R01056, EC 5.3.1.6). Catalysed by ribose 5-phosphate isomerase A: FIS3754_26760.
(13) From the product of step 11: D-Xylulose 5-phosphate => D-Ribulose 5-phosphate. D-Ribulose 5-phosphate <=> D-Xylulose 5-phosphate (R01529, EC 5.1.3.1). Catalysed by ribulose-phosphate 3-epimerase: FIS3754_40560.
(14) D-Ribulose 5-phosphate => D-Ribulose 1,5-bisphosphate. ATP + D-Ribulose 5-phosphate <=> ADP + D-Ribulose 1,5-bisphosphate (R01523, EC 2.7.1.19). Catalysed by phosphoribulokinase: FIS3754_17400, FIS3754_45410.

Reaction sequence 2:
(1) Phosphoenolpyruvate + CO2 => Oxaloacetate. Orthophosphate + Oxaloacetate <=> H2O + Phosphoenolpyruvate + CO2 (R00345, EC 4.1.1.31). Catalysed by phosphoenolpyruvate carboxylase: FIS3754_44450.
(2) Oxaloacetate => (S)-Malate. (S)-Malate + NAD+ <=> Oxaloacetate + NADH + H+ (R00342, EC 1.1.1.37). Catalysed by malate dehydrogenase: FIS3754_09590.

The pathway described above: Carbon fixation in photosynthetic organisms - Fischerella sp. NIES-3754
KEGG pathway fis00710
Class: Metabolism > Energy metabolism

Modules complete in this genome:
* CAM (Crassulacean acid metabolism), dark (M00168)
* Reductive pentose phosphate cycle (Calvin cycle) (M00165)
